Organism: Mesocricetibacter intestinalis. Proteins placed by automatic annotation (unreviewed entries).

Sub-pathway: glutathione from L-cysteine and L-glutamate
Step 1 of 2: glutamate--cysteine ligase (EC 6.3.2.2); glutathione synthase (EC 6.3.2.3). Genes: gshAB (EDC45_1074, A0A4V6PWZ2)
  L-cysteine + L-glutamate + ATP = gamma-L-glutamyl-L-cysteine + ADP + phosphate + H(+) [RHEA:13285]
  gamma-L-glutamyl-L-cysteine + glycine + ATP = glutathione + ADP + phosphate + H(+) [RHEA:13557]

Pathway: glutathione biosynthesis (sulfur metabolism) in Mesocricetibacter intestinalis.
